# mTOR signaling pathway - Semicossyphus pulcher (California sheephead)
KEGG pathway spul04150
Organism: Semicossyphus pulcher (California sheephead) (Eukaryotes > Animals > Fishes > other Teleostei)
Derived from the reference map by orthology, which does not show that the pathway is active here.
Class: Environmental Information Processing > Signal transduction

[Interactions and regulation (reference wiring, genes placed by orthology)]
L-Leucine inhibits sesn2.
sesn2 inhibits mios group (mios, seh1l, wdr24, wdr59, sec13).
mios group inhibits depdc5/nprl2/nprl3.
depdc5/nprl2/nprl3 inhibits rraga.
rraga binds rragca/rragd/138608780 [RRAGC_D].
L-Arginine inhibits castor1.
castor1 inhibits mios group.
castor1 binds castor2.
slc7a5/138589478 [SLC7A5] binds slc3a2b/slc3a2a/138597426 [SLC3A2].
AMP activates prkaa1/prkaa2.
prkaa1/prkaa2 activates the complex of tsc1b/tsc1a/tsc2 + tbc1d7 by phosphorylation.
prkaa1/prkaa2 inhibits mtor by phosphorylation.
The complex of tsc1b/tsc1a/tsc2 + tbc1d7 inhibits rhebl1/rheb.
rhebl1/rheb activates mtor.
mtor binds mlst8, telo2, rptor and tti1.
mtor activates clip1b/clip1a, grb10b/138609435 [GRB10], lpin1b group (lpin1b, lpin1a, lpin2, 138595725 [LPIN], 138606019 [LPIN]) and rps6kb1b/rps6kb1a/138604841 [RPS6KB] by phosphorylation.
mtor inhibits ulk1b/ulk1a/ulk2 by phosphorylation.
telo2 binds tti1.
rps6kb1b/rps6kb1a/138604841 [RPS6KB] activates eif4ba and rps6 by phosphorylation.
The complex of stk11 + strada/stradb + cab39l1/cab39l/cab39 activates prkaa1/prkaa2 by phosphorylation.
slc38a9 activates lamtor1 group (lamtor1, lamtor2, lamtor3, lamtor4).
lamtor1 group activates the complex of rraga + rragca/rragd/138608780 [RRAGC_D].
The complex of rraga + rragca/rragd/138608780 [RRAGC_D] activates mtor.
atp6v1ab group (atp6v1ab, atp6v1b2a, atp6v1b2b, atp6v1c2, atp6v1c1b, atp6v1d, atp6v1e1b, atp6v1e1a, atp6v1f, atp6v1g1, atp6v1h, 138595698 [ATPeV1A]) activates lamtor1 group.
fnip1 binds flcn.
The complex of flcn + fnip1 activates the complex of rraga + rragca/rragd/138608780 [RRAGC_D].
skp2 inhibits rraga by ubiquitination.
rnf152 inhibits rraga by ubiquitination.
wnt1 group (wnt1, wnt2, wnt3, wnt4b, wnt4, wnt5a, wnt5b, wnt6b, wnt7ab, wnt7ba, wnt7aa, wnt7bb, wnt9b, wnt9a, wnt10b, wnt10a, wnt11, wnt16, 138605304 [WNT2]) activates the complex of fzd1 group (fzd1, fzd2, fzd3a, fzd4, fzd5, fzd8a, fzd6, fzd9b, fzd10, 138585144 [FZD3], 138611465 [FZD5_8]) + lrp6/lrp5.
The complex of fzd1 group + lrp6/lrp5 activates 138589602 [DVL].
138589602 [DVL] inhibits gsk3ba.
gsk3ba activates the complex of tsc1b/tsc1a/tsc2 + tbc1d7 by phosphorylation.
138609616 [TNF] activates tnfrsf1a/138589538 [TNFRSF1A].
tnfrsf1a/138589538 [TNFRSF1A] activates ikbkb.
ikbkb inhibits the complex of tsc1b/tsc1a/tsc2 + tbc1d7 by phosphorylation.
fzd1 group binds lrp6/lrp5.
ddit4/138588924 [DDIT4] activates the complex of tsc1b/tsc1a/tsc2 + tbc1d7.
deptor/138606312 [DEPTOR] inhibits mtor.
ptenb/138588433 [PTEN] inhibits Phosphatidylinositol-3,4,5-trisphosphate by phosphorylation.
Phosphatidylinositol-3,4,5-trisphosphate activates pdpk1b.
pdpk1b activates akt3a group (akt3a, akt1, akt3b, akt2, 138595551 [AKT]) by phosphorylation.
akt3a group activates 138588305 [IKBKA].
akt3a group inhibits akt1s1 and the complex of tsc1b/tsc1a/tsc2 + tbc1d7 by phosphorylation.
akt1s1 inhibits rptor and mtor.
138588305 [IKBKA] activates mtor by phosphorylation.
mtor activates rhoab group (rhoab, rhoaa, 138589621 [RHOA], 138590252 [RHOA], 138606217 [RHOA], 138606426 [RHOA]), prkcaa group (prkcaa, prkcab, prkcba, prkcg, 138604128 [PRKCB]) and sgk2b/sgk1/138608429 [SGK1] by phosphorylation.
igf3 group (igf3, igf1, insb, ins) activates igf1rb group (igf1rb, igf1ra, insrb, insra).
igf1rb group activates grb2b.
grb2b activates sos2/138594250 [SOS].
sos2/138594250 [SOS] activates kras/138612478 [HRAS]/138602554 [KRAS].
kras/138612478 [HRAS]/138602554 [KRAS] activates braf/raf1a.
braf/raf1a activates map2k1/map2k2a/map2k2b by phosphorylation.
map2k1/map2k2a/map2k2b activates mapk3/mapk1 by phosphorylation.
mapk3/mapk1 activates rps6ka1 group (rps6ka1, rps6ka3b, rps6ka2, rps6kal) by phosphorylation.
mapk3/mapk1 inhibits the complex of tsc1b/tsc1a/tsc2 + tbc1d7 by phosphorylation.
rps6ka1 group inhibits the complex of tsc1b/tsc1a/tsc2 + tbc1d7 by phosphorylation.
grb10b/138609435 [GRB10] inhibits igf1rb group.
pik3cd group (pik3cd, pik3r1, pik3r3b, pik3r2, 138600565 [PIK3CA_B_D], 138607241 [PIK3R1_2_3], 138609862 [PIK3R1_2_3], 138611450 [PIK3R1_2_3]) activates Phosphatidylinositol-3,4,5-trisphosphate.
pik3cd group activates mtor by phosphorylation.

[Genes]
138605304: protein Wnt-2b-A-like isoform X1 [K00182]
wnt2 (138612517): protein Wnt-2 [K00182]
wnt3 (138593226): proto-oncogene Wnt-3 [K00312]
wnt4b (138584385): wingless-type MMTV integration site family, member 4 [K00408]
wnt4 (138605398): wingless-type MMTV integration site family, member 4 [K00408]
wnt5a (138590159): wingless-type MMTV integration site family, member 5 [K00444]
wnt5b (138599236): wingless-type MMTV integration site family, member 5 [K00444]
wnt6b (138592289): wingless-type MMTV integration site family, member 6 [K00445]
wnt7ab (138589308): wingless-type MMTV integration site family, member 7 [K00572]
wnt7ba (138599199): wingless-type MMTV integration site family, member 7 [K00572]
wnt7aa (138605676): wingless-type MMTV integration site family, member 7 [K00572]
wnt7bb (138612537): wingless-type MMTV integration site family, member 7 [K00572]
pik3cd (138589528): phosphatidylinositol 4,5-bisphosphate 3-kinase catalytic subunit delta isoform [K00922; EC 2.7.1.153]
138600565: phosphatidylinositol 4,5-bisphosphate 3-kinase catalytic subunit alpha isoform [K00922; EC 2.7.1.153]
wnt9b (138602937): wingless-type MMTV integration site family, member 9 [K01064]
wnt9a (138612064): wingless-type MMTV integration site family, member 9 [K01064]
138588433: phosphatidylinositol-3,4,5-trisphosphate 3-phosphatase and dual-specificity protein phosphatase PTEN [K01110; EC 3.1.3.16, 3.1.3.48, 3.1.3.67]
ptenb (138593314): phosphatidylinositol-3,4,5-trisphosphate 3-phosphatase and dual-specificity protein phosphatase PTEN [K01110; EC 3.1.3.16, 3.1.3.48, 3.1.3.67]
wnt10b (138589312): wingless-type MMTV integration site family, member 10 [K01357]
wnt10a (138592024): wingless-type MMTV integration site family, member 10 [K01357]
wnt11 (138602003): wingless-type MMTV integration site family, member 11 [K01384]
wnt16 (138599532): wingless-type MMTV integration site family, member 16 [K01558]
atp6v1h (138612106): V-type H+-transporting ATPase subunit H [K02144]
138595698: V-type H+-transporting ATPase subunit A [K02145; EC 7.1.2.2]
atp6v1ab (138595959): V-type H+-transporting ATPase subunit A [K02145; EC 7.1.2.2]
atp6v1b2a (138588583): (RefSeq) V-type proton ATPase subunit B, kidney isoform [K02147]
atp6v1b2b (138601833): (RefSeq) V-type proton ATPase subunit B, brain isoform [K02147]
atp6v1c2 (138591585): V-type H+-transporting ATPase subunit C [K02148]
atp6v1c1b (138609396): V-type H+-transporting ATPase subunit C [K02148]
atp6v1d (138613736): V-type H+-transporting ATPase subunit D [K02149]
atp6v1e1b (138599327): V-type H+-transporting ATPase subunit E [K02150]
atp6v1e1a (138612919): V-type H+-transporting ATPase subunit E [K02150]
atp6v1f (138599596): V-type H+-transporting ATPase subunit F [K02151]
atp6v1g1 (138602445): V-type H+-transporting ATPase subunit G [K02152]
fzd2 (138602733): frizzled 2 [K02235]
138585144: frizzled 3 [K02329]
fzd3a (138613307): frizzled 3 [K02329]
138589602: segment polarity protein dishevelled homolog DVL-1-like isoform X1 [K02353]
fzd4 (138597048): frizzled 4 [K02354]
fzd5 (138592194): frizzled 5/8 [K02375]
fzd8a (138595751): frizzled 5/8 [K02375]
138611465: frizzled 5/8 [K02375]
fzd6 (138583797): frizzled 6 [K02376]
fzd1 (138583918): frizzled-1 [K02432]
pik3r1 (138601791): phosphoinositide-3-kinase regulatory subunit alpha/beta/delta [K02649]
138607241: phosphoinositide-3-kinase regulatory subunit alpha/beta/delta [K02649]
pik3r3b (138607254): phosphoinositide-3-kinase regulatory subunit alpha/beta/delta [K02649]
138609862: phosphoinositide-3-kinase regulatory subunit alpha/beta/delta [K02649]
pik3r2 (138611320): phosphoinositide-3-kinase regulatory subunit alpha/beta/delta [K02649]
138611450: phosphoinositide-3-kinase regulatory subunit alpha/beta/delta [K02649]
prkcaa (138594201): classical protein kinase C alpha type [K02677; EC 2.7.11.13]
prkcab (138602526): classical protein kinase C alpha type [K02677; EC 2.7.11.13]
138612478: GTPase HRas [K02833]
fzd9b (138597261): frizzled 9/10 [K02842]
fzd10 (138609997): frizzled 9/10 [K02842]
rps6 (138594875): small subunit ribosomal protein S6e [K02991]
lrp6 (138599280): low density lipoprotein receptor-related protein 5/6 [K03068]
lrp5 (138612556): low density lipoprotein receptor-related protein 5/6 [K03068]
gsk3ba (138592134): glycogen synthase kinase 3 beta [K03083; EC 2.7.11.26]
sos2 (138591033): son of sevenless [K03099]
138594250: son of sevenless [K03099]
138609616: tumor necrosis factor superfamily, member 2 [K03156]
tnfrsf1a (138584718): tumor necrosis factor receptor superfamily member 1A [K03158]
138589538: tumor necrosis factor receptor superfamily member 1A [K03158]
wnt1 (138589481): wingless-type MMTV integration site family, member 1 [K03209]
eif4ba (138605497): translation initiation factor 4B [K03258]
eif4e1c (138588363): translation initiation factor 4E [K03259]
eif4eb (138591044): translation initiation factor 4E [K03259]
138598086: translation initiation factor 4E [K03259]
eif4e2rs1 (138601066): translation initiation factor 4E [K03259]
eif4e2 (138611723): translation initiation factor 4E [K03259]
skp2 (138605207): F-box and leucine-rich repeat protein 1 (S-phase kinase-associated protein 2) [K03875]
grb2b (138604080): growth factor receptor-bound protein 2 [K04364]
braf (138599243): B-Raf proto-oncogene serine/threonine-protein kinase [K04365; EC 2.7.11.1]
raf1a (138589441): RAF proto-oncogene serine/threonine-protein kinase [K04366; EC 2.7.11.1]
map2k1 (138612461): mitogen-activated protein kinase kinase 1 [K04368; EC 2.7.12.2]
map2k2a (138607410): mitogen-activated protein kinase kinase 2 [K04369; EC 2.7.12.2]
map2k2b (138611325): mitogen-activated protein kinase kinase 2 [K04369; EC 2.7.12.2]
lamtor3 (138591471): ragulator complex protein LAMTOR3 [K04370]
mapk3 (138603122): (RefSeq) mitogen-activated protein kinase 3 [K04371; EC 2.7.11.24]
mapk1 (138609673): (RefSeq) mitogen-activated protein kinase 1 [K04371; EC 2.7.11.24]
rps6ka1 (138591827): ribosomal protein S6 kinase alpha-1/2/3/6 [K04373; EC 2.7.11.1]
rps6ka3b (138595603): ribosomal protein S6 kinase alpha-1/2/3/6 [K04373; EC 2.7.11.1]
rps6ka2 (138595637): ribosomal protein S6 kinase alpha-1/2/3/6 [K04373; EC 2.7.11.1]
rps6kal (138597728): ribosomal protein S6 kinase alpha-1/2/3/6 [K04373; EC 2.7.11.1]
akt3a (138588139): RAC serine/threonine-protein kinase [K04456; EC 2.7.11.1]
akt1 (138590886): RAC serine/threonine-protein kinase [K04456; EC 2.7.11.1]
akt3b (138595325): RAC serine/threonine-protein kinase [K04456; EC 2.7.11.1]
138595551: RAC serine/threonine-protein kinase [K04456; EC 2.7.11.1]
akt2 (138596768): RAC serine/threonine-protein kinase [K04456; EC 2.7.11.1]
138588305: inhibitor of nuclear factor kappa-B kinase subunit alpha-like isoform X1 [K04467; EC 2.7.11.10]
138589621: rho-related GTP-binding protein RhoA-C-like [K04513]
rhoab (138590096): (RefSeq) rho-related GTP-binding protein RhoA-B [K04513]
rhoaa (138590184): (RefSeq) rho-related GTP-binding protein RhoA-A [K04513]
138590252: rho-related GTP-binding protein RhoA-D [K04513]
138606217: rho-related GTP-binding protein RhoA-D-like [K04513]
138606426: transforming protein RhoA [K04513]
insb (138598354): insulin [K04526]
ins (138603078): insulin [K04526]
insrb (138607395): insulin receptor [K04527; EC 2.7.10.1]
insra (138611056): insulin receptor [K04527; EC 2.7.10.1]
rps6kb1b (138597113): ribosomal protein S6 kinase beta [K04688; EC 2.7.11.1]
rps6kb1a (138601243): ribosomal protein S6 kinase beta [K04688; EC 2.7.11.1]
138604841: ribosomal protein S6 kinase beta [K04688; EC 2.7.11.1]
igf1rb (138593569): insulin-like growth factor 1 receptor [K05087; EC 2.7.10.1]
igf1ra (138612488): insulin-like growth factor 1 receptor [K05087; EC 2.7.10.1]
igf3 (138590386): insulin-like growth factor 1 [K05459]
igf1 (138599191): insulin-like growth factor 1 [K05459]
pdpk1b (138593556): 3-phosphoinositide dependent protein kinase-1 [K06276; EC 2.7.11.1]
slc3a2b (138591816): (RefSeq) solute carrier family 3 member 2b [K06519]
138597426: amino acid transporter heavy chain SLC3A2 [K06519]
slc3a2a (138600748): (RefSeq) solute carrier family 3 member 2a [K06519]
prkaa1 (138602083): 5'-AMP-activated protein kinase, catalytic alpha subunit [K07198; EC 2.7.11.31]
prkaa2 (138607326): 5'-AMP-activated protein kinase, catalytic alpha subunit [K07198; EC 2.7.11.31]
mtor (138589466): serine/threonine-protein kinase mTOR [K07203; EC 2.7.11.1]
rptor (138604879): regulatory associated protein of mTOR [K07204]
tsc1b (138605115): tuberous sclerosis 1 [K07206]
tsc1a (138610119): tuberous sclerosis 1 [K07206]
tsc2 (138594749): tuberous sclerosis 2 [K07207]
rhebl1 (138605742): (RefSeq) ras homolog, mTORC1 binding like 1 [K07208]
rheb (138611675): (RefSeq) GTP-binding protein Rheb [K07208]
ikbkb (138609683): inhibitor of nuclear factor kappa-B kinase subunit beta [K07209; EC 2.7.11.10]
stk11 (138611489): serine/threonine-protein kinase 11 [K07298; EC 2.7.11.1]
138602554: GTPase KRas [K07827]
kras (138612403): (RefSeq) GTPase KRas isoform X1 [K07827]
mlst8 (138593442): target of rapamycin complex subunit LST8 [K08266]
ulk2 (138604631): serine/threonine-protein kinase ULK2 [K08269; EC 2.7.11.1]
138588924: DNA-damage-inducible transcript 4 [K08270]
ddit4 (138593735): DNA-damage-inducible transcript 4 [K08270]
strada (138604094): STE20-related kinase adapter protein alpha [K08271]
cab39l1 (138598470): calcium binding protein 39 [K08272]
cab39l (138603350): calcium binding protein 39 [K08272]
cab39 (138604677): calcium binding protein 39 [K08272]
flcn (138583970): folliculin [K09594]
clip1b (138602162): CAP-Gly domain-containing linker protein 1 [K10421]
clip1a (138609705): CAP-Gly domain-containing linker protein 1 [K10421]
telo2 (138593474): telomere length regulation protein [K11137]
sgk2b (138583723): serum/glucocorticoid-regulated kinase 1 [K13302; EC 2.7.11.1]
138608429: serum/glucocorticoid-regulated kinase 1 [K13302; EC 2.7.11.1]
sgk1 (138611531): serum/glucocorticoid-regulated kinase 1 [K13302; EC 2.7.11.1]
138589478: solute carrier family 7 (L-type amino acid transporter), member 5 [K13780]
slc7a5 (138612593): solute carrier family 7 (L-type amino acid transporter), member 5 [K13780]
sec13 (138605677): protein transport protein SEC13 [K14004]
seh1l (138583782): nucleoporin SEH1 [K14299]
slc38a9 (138609600): solute carrier family 38 (sodium-coupled neutral amino acid transporter), member 9 [K14995]
rnf152 (138596037): E3 ubiquitin-protein ligase RNF152 [K15705; EC 2.3.2.27]
lpin1b (138583768): phosphatidate phosphatase LPIN [K15728; EC 3.1.3.4]
lpin1a (138588253): phosphatidate phosphatase LPIN [K15728; EC 3.1.3.4]
138595725: phosphatidate phosphatase LPIN [K15728; EC 3.1.3.4]
138606019: phosphatidate phosphatase LPIN [K15728; EC 3.1.3.4]
lpin2 (138611387): phosphatidate phosphatase LPIN [K15728; EC 3.1.3.4]
akt1s1 (138604432): proline-rich AKT1 substrate 1 [K16184]
rraga (138598909): Ras-related GTP-binding protein A/B [K16185]
rragca (138583896): Ras-related GTP-binding protein C/D [K16186]
rragd (138591620): Ras-related GTP-binding protein C/D [K16186]
138608780: Ras-related GTP-binding protein C/D [K16186]
stradb (138603494): STE20-related kinase adapter protein beta [K17532]
prkcba (138594849): classical protein kinase C beta type [K19662; EC 2.7.11.13]
138604128: classical protein kinase C beta type [K19662; EC 2.7.11.13]
prkcg (138583584): classical protein kinase C gamma type [K19663; EC 2.7.11.13]
grb10b (138584156): growth factor receptor-bound protein 10 [K20064]
138609435: growth factor receptor-bound protein 10 [K20064]
sesn2 (138608765): sestrin 2 [K20394]
tbc1d7 (138607258): TBC1 domain family member 7 [K20396]
lamtor1 (138596974): ragulator complex protein LAMTOR1 [K20397]
lamtor2 (138584552): ragulator complex protein LAMTOR2 [K20398]
lamtor4 (138599678): ragulator complex protein LAMTOR4 [K20399]
fnip1 (138597898): folliculin-interacting protein 1 [K20400]
deptor (138583958): DEP domain-containing mTOR-interacting protein [K20402]
138606312: DEP domain-containing mTOR-interacting protein [K20402]
tti1 (138590124): TELO2-interacting protein 1 [K20403]
depdc5 (138611123): SEA/GATOR complex protein SEA1/DEPDC5 [K20404]
nprl2 (138606208): nitrogen permease regulator 2 [K20405]
nprl3 (138602761): nitrogen permease regulator 3 [K20406]
mios (138584151): SEA/GATOR complex protein SEA4/MIOS [K20407]
wdr24 (138593570): SEA/GATOR complex protein SEA2/WDR24 [K20408]
wdr59 (138586707): SEA/GATOR complex protein SEA3/WDR59 [K20409]
mapkap1 (138605214): target of rapamycin complex 2 subunit MAPKAP1/AVO1 [K20410]
138599551: proline-rich protein 5 [K20411]
prr5a (138612986): proline-rich protein 5 [K20411]
prr5l (138613040): proline-rich protein 5 [K20411]
ulk1b (138601908): serine/threonine-protein kinase ULK1 [K21357; EC 2.7.11.1]
ulk1a (138610295): serine/threonine-protein kinase ULK1 [K21357; EC 2.7.11.1]
castor1 (138610307): cytosolic arginine sensor for mTORC1 subunit 1 [K23080]
castor2 (138600151): cytosolic arginine sensor for mTORC1 subunit 2 [K23081]
